# Phytohormone action > signalling peptides > CRP (cysteine-rich-peptide) category > EPF/EPFL-peptide activity

Organism: Physcomitrium patens
Source: MapMan bin assignment (MapMan store resource 542)

Phytohormone action > signalling peptides > CRP (cysteine-rich-peptide) category > EPF/EPFL-peptide activity > EPF/EPFL-precursor polypeptide (10):
- pp3c5_11260v3.1
- pp3c1_26030v3.1
- pp3c2_13490v3.1
- pp3c23_11350v3.1
- pp3c6_27020v3.1
- pp3c24_9860v3.1
- pp3c23_5720v3.1
- pp3c6_12270v3.1
- pp3c16_1430v3.1
- pp3c17_10490v3.1

Phytohormone action > signalling peptides > CRP (cysteine-rich-peptide) category > EPF/EPFL-peptide activity > ERF-peptide receptor (ER) (4):
pp3c22_10630v3.1 pp3c18_10870v3.1 pp3c21_9500v3.1 pp3c2_22410v3.1

Phytohormone action > signalling peptides > CRP (cysteine-rich-peptide) category > EPF/EPFL-peptide activity > EPF-peptide co-receptor (TMM) (4):
pp3c24_6450v3.1 pp3c23_19100v3.1 pp3c8_14320v3.1 pp3c3_3780v3.1

Identifier: 11.10.2.3
Parent bin: Phytohormone action > signalling peptides > CRP (cysteine-rich-peptide) category
Child terms with annotated genes: Phytohormone action > signalling peptides > CRP (cysteine-rich-peptide) category > EPF/EPFL-peptide activity > EPF/EPFL-precursor polypeptide (10); Phytohormone action > signalling peptides > CRP (cysteine-rich-peptide) category > EPF/EPFL-peptide activity > ERF-peptide receptor (ER) (4); Phytohormone action > signalling peptides > CRP (cysteine-rich-peptide) category > EPF/EPFL-peptide activity > EPF-peptide co-receptor (TMM) (4)
